Bacillus amyloliquefaciens LFB112
=================================

Carbohydrate-active enzymes of this genome, by CAZy family (locus or protein name [GenBank protein]).
Taxonomy ID: 1415165
Lineage: cellular organisms; Bacteria; Bacillati; Bacillota; Bacilli; Caryophanales; Bacillaceae; Bacillus; Bacillus subtilis group; Bacillus amyloliquefaciens group; Bacillus amyloliquefaciens
Glycoside Hydrolases (GH) in 41 proteins; GlycosylTransferases (GT) in 41 proteins; Polysaccharide Lyases (PL) in 3 proteins; Carbohydrate Esterases (CE) in 8 proteins; Auxiliary Activitys (AA) in 1 proteins; Carbohydrate-Binding Modules (CBM) in 15 proteins

GH1 (5): U722_06325 [AHC41727.1]; U722_19115 [AHC44139.1]; U722_10565 [AHC42525.1]; U722_01840 (fragment) [AHC44360.1]; U722_19370 (short fragment) [AHC44188.1]
GH3 (1): U722_01105 [AHC40780.1]
GH4 (3): U722_04170 [AHC41343.1]; U722_19040 [AHC44124.1]; U722_14715 [AHC43316.1]
GH5+CBM3 (1): U722_09575 [AHC42348.1]
GH11 (1): U722_18135 [AHC43950.1]
GH13 (3): U722_01600 [AHC40869.1]; U722_03985 [AHC41306.1]; U722_15290 [AHC43402.1]
GH13+CBM26 (1): U722_01690 [AHC40887.1]
GH16 (1): U722_19280 [AHC44171.1]
GH23 (2): U722_05905 [AHC41662.1]; U722_10295 [AHC42472.1]
GH26 (1): U722_19130 [AHC44142.1]
GH30 (2): U722_09595 [AHC42352.1]; U722_10555 [AHC42523.1]
GH32 (3): U722_17070 [AHC43746.1]; U722_18810 [AHC44081.1]; U722_20030 [AHC44309.1]
GH43 (2): U722_14025 [AHC43184.1]; U722_19430 [AHC44196.1]
GH43+CBM6 (1): U722_09600 [AHC42353.1]
GH43+CBM91 (1): U722_09180 [AHC42280.1]
GH46 (1): U722_16000 [AHC43540.1]
GH51 (2): U722_13980 [AHC43175.1]; U722_13865 [AHC43154.1]
GH53 (1): U722_06295 [AHC41721.1]
GH68 (1): U722_20025 [AHC44308.1]
GH73 (4): U722_15205 [AHC43386.1]; U722_17640 [AHC43857.1]; U722_09855 [AHC42396.1]; U722_06230 (short fragment) [AHC44385.1]
GH126 (1): U722_02285 [AHC41001.1]
GH171 (1): U722_01100 [AHC40779.1]
GT1 (3): U722_10460 [AHC42505.1]; U722_06380 [AHC41738.1]; U722_03025 [AHC41134.1]
GT2 (15): U722_02300 [AHC41004.1]; U722_16940 [AHC43724.1]; U722_03745 [AHC41266.1]; U722_10695 [AHC42549.1]; U722_03710 [AHC41259.1]; U722_06800 [AHC41819.1]; U722_06940 [AHC41845.1]; U722_16965 [AHC43729.1]; U722_16950 [AHC43726.1]; U722_17540 [AHC43837.1]; U722_04335 [AHC41375.1]; U722_18780 [AHC44075.1]; U722_18750 [AHC44069.1]; U722_17670 [AHC43863.1]; U722_17620 [AHC43853.1]
GT4 (7): U722_16970 [AHC43730.1]; U722_17560 [AHC43841.1]; U722_11260 [AHC42644.1]; U722_16960 [AHC43728.1]; U722_17535 [AHC43836.1]; U722_19950 [AHC44294.1]; U722_19965 [AHC44297.1]
GT8 (1): U722_18995 [AHC44115.1]
GT26 (1): U722_17630 [AHC43855.1]
GT28 (2): U722_10970 [AHC42590.1]; U722_08010 [AHC42053.1]
GT51 (4): U722_15410 [AHC43426.1]; U722_11190 [AHC42630.1]; U722_18530 [AHC44026.1]; U722_05245 [AHC41533.1]
GT119 (4): U722_18845 [AHC44088.1]; U722_08005 [AHC42052.1]; U722_18080 [AHC43939.1]; U722_07810 [AHC42014.1]
GT122 (1): U722_16955 [AHC43727.1]
GTnc (3): U722_18720 [AHC44063.1]; U722_03715 [AHC41260.1]; U722_03705 [AHC41258.1]
PL1 (2): U722_03795 [AHC41275.1]; U722_19355 [AHC44185.1]
PL9 (1): U722_17380 [AHC43806.1]
CE4 (5): U722_00925 [AHC40767.1]; U722_13030 [AHC42993.1]; U722_04095 [AHC41328.1]; U722_04990 [AHC41483.1]; U722_08750 [AHC42200.1]
CE7 (1): U722_01760 [AHC40901.1]
CE9 (1): U722_17275 [AHC43786.1]
CE14 (1): U722_11265 [AHC42645.1]
AA10 (1): U722_09280 [AHC42296.1]
CBM50 (5): U722_06750 [AHC41809.1]; U722_13500 [AHC43084.1]; U722_06540 [AHC41769.1]; U722_06680 [AHC41796.1]; U722_11545 [AHC42700.1]
CBM50+CBM50 (2): U722_04885 [AHC41462.1]; U722_10325 [AHC42478.1]
CBM50+CBM50+CBM50+CBM50 (1): U722_10450 [AHC42503.1]
CBM50+CBM50+CBM50+CBM50+CBM50 (1): U722_04855 [AHC41456.1]
CBM50+CBM50+GH18 (2): U722_00125 [AHC40627.1]; U722_06995 [AHC41855.1]